Glyoxylate and dicarboxylate metabolism - Micromonospora endophytica
KEGG pathway meno00630
Organism: Micromonospora endophytica (Prokaryotes > Bacteria > Actinomycetota > Micromonospora)
Projected from a reference pathway through KEGG orthologs, so not all of it need apply to this organism.
Class: Metabolism > Carbohydrate metabolism

## Glyoxylate cycle (module M00012, complete in this genome)
1) Acetyl-CoA + Oxaloacetate <=> Citrate. Citrate + CoA <=> Acetyl-CoA + H2O + Oxaloacetate (R00351, EC 2.3.3.1). Catalysed by citrate synthase: gltA (Jiend_00500), Jiend_23200.
2) Citrate <=> cis-Aconitate. Citrate <=> cis-Aconitate + H2O (R01325, EC 4.2.1.3). Catalysed by aconitate hydratase: acnA (Jiend_47960).
3) cis-Aconitate <=> Isocitrate. Isocitrate <=> cis-Aconitate + H2O (R01900, EC 4.2.1.3). Catalysed by aconitate hydratase: acnA.
4) Isocitrate => Glyoxylate. Isocitrate <=> Succinate + Glyoxylate (R00479, EC 4.1.3.1). Catalysed by isocitrate/methylisocitrate lyase: aceA (Jiend_56640).
5) Acetyl-CoA + Glyoxylate <=> (S)-Malate. (S)-Malate + CoA <=> Acetyl-CoA + H2O + Glyoxylate (R00472, EC 2.3.3.9). Catalysed by malate synthase: aceB (Jiend_56650).
6) (S)-Malate <=> Oxaloacetate. (S)-Malate + NAD+ <=> Oxaloacetate + NADH + H+ (R00342, EC 1.1.1.37). Catalysed by malate dehydrogenase: Jiend_37180.

## Further reactions
- Acetyl-CoA => Acetoacetyl-CoA. 2 Acetyl-CoA <=> CoA + Acetoacetyl-CoA (R00238, EC 2.3.1.9). Catalysed by acetyl-CoA C-acetyltransferase: Jiend_19450, atoB (Jiend_26670), Jiend_39890.
- (2S)-Ethylmalonyl-CoA <=> (2R)-Ethylmalonyl-CoA (R09979, EC 5.1.99.1). Catalysed by methylmalonyl-CoA/ethylmalonyl-CoA epimerase: mce (Jiend_39880).
- Propanoyl-CoA => (S)-Methylmalonyl-CoA. ATP + Propanoyl-CoA + HCO3- <=> ADP + Orthophosphate + (S)-Methylmalonyl-CoA (R01859, EC 6.4.1.3). Catalysed by acetyl-CoA/propionyl-CoA/long-chain acyl-CoA carboxylase, biotin carboxylase, biotin carboxyl carrier protein: Jiend_20230; propionyl-CoA/long-chain acyl-CoA carboxylase carboxyl transferase subunit: Jiend_20070.
- (S)-Methylmalonyl-CoA => (R)-Methylmalonyl-CoA. (R)-Methylmalonyl-CoA <=> (S)-Methylmalonyl-CoA (R02765, EC 5.1.99.1). Catalysed by methylmalonyl-CoA/ethylmalonyl-CoA epimerase: mce.
- (R)-Methylmalonyl-CoA <=> Succinyl-CoA (R00833, EC 5.4.99.2). Catalysed by methylmalonyl-CoA mutase, N-terminal domain: Jiend_20400.
- 2-Phosphoglycolate => Glycolate. 2-Phosphoglycolate + H2O <=> Glycolate + Orthophosphate (R01334, EC 3.1.3.18). Catalysed by phosphoglycolate phosphatase: Jiend_23350.
- Glycolate + Oxygen <=> Glyoxylate + Hydrogen peroxide (R00475, EC 1.1.3.15). Catalysed by glycolate dehydrogenase FAD-linked subunit: Jiend_33850.
- Hydrogen peroxide => Oxygen. 2 Hydrogen peroxide <=> Oxygen + 2 H2O (R00009, EC 1.11.1.6). Catalysed by catalase: Jiend_56820.
- Glyoxylate + L-Glutamate => 2-Oxoglutarate + Glycine. Glycine + 2-Oxoglutarate <=> Glyoxylate + L-Glutamate (R00372, EC 2.6.1.-). Catalysed by 2-aminoadipate transaminase: Jiend_28520, Jiend_29700.
- Glyoxylate => Glycine. L-Alanine + Glyoxylate <=> Pyruvate + Glycine (R00369, EC 2.6.1.-). Catalysed by 2-aminoadipate transaminase: Jiend_28520, Jiend_29700.
- Glycine => L-Serine. 5,10-Methylenetetrahydrofolate + Glycine + H2O <=> Tetrahydrofolate + L-Serine (R00945, EC 2.1.2.1). Catalysed by glycine hydroxymethyltransferase: glyA (Jiend_01320).
- Glycine => Ammonia. Glycine + Tetrahydrofolate + NAD+ <=> 5,10-Methylenetetrahydrofolate + Ammonia + CO2 + NADH + H+ (R01221, EC 1.4.1.27). Catalysed by glycine cleavage system P protein (glycine dehydrogenase): gcvP (Jiend_60630); dihydrolipoyl dehydrogenase: pdhD_2 (Jiend_44710); glycine cleavage system T protein (aminomethyltransferase): gcvT (Jiend_44740); glycine cleavage system H protein: gcvH (Jiend_60720).
- Formate <=> CO2. Formate + NAD+ <=> H+ + CO2 + NADH (R00519, EC 1.17.1.9). Catalysed by formate dehydrogenase major subunit: Jiend_60910.
- 2-Oxoglutarate + Glyoxylate => 2-Hydroxy-3-oxoadipate. 2-Hydroxy-3-oxoadipate + CO2 <=> 2-Oxoglutarate + Glyoxylate (R00474, EC 2.2.1.5). Catalysed by multifunctional 2-oxoglutarate metabolism enzyme: kgd (Jiend_38860).
- Glycolate => Glyoxylate. Glycolate + Acceptor <=> Glyoxylate + Reduced acceptor (R00476, EC 1.1.99.14). Catalysed by glycolate dehydrogenase FAD-linked subunit: Jiend_33850.
- L-Glutamate => L-Glutamine. ATP + L-Glutamate + Ammonia <=> ADP + Orthophosphate + L-Glutamine (R00253, EC 6.3.1.2). Catalysed by glutamine synthetase: Jiend_13050, Jiend_44390, glnA (Jiend_44540).
- D-Glycerate => 2-Phospho-D-glycerate. D-Glycerate + ATP <=> 2-Phospho-D-glycerate + ADP (R08572, EC 2.7.1.165). Catalysed by glycerate 2-kinase: Jiend_44900.
- Acetate => Acetyl-CoA. ATP + Acetate + CoA <=> AMP + Diphosphate + Acetyl-CoA (R00235, EC 6.2.1.1). Catalysed by acetyl-CoA synthetase: acsA (Jiend_24390).
- 4-Hydroxy-2-oxoglutarate <=> Pyruvate + Glyoxylate (R00470, EC 4.1.3.42). Catalysed by 2-dehydro-3-deoxyphosphogluconate aldolase / (4S)-4-hydroxy-2-oxoglutarate aldolase: Jiend_22520.

## Compounds on the reference map, across all species
Oxygen; CO2; Ammonia; Pyruvate; Acetyl-CoA; L-Glutamate; 2-Oxoglutarate; Hydrogen peroxide; Acetate; Oxaloacetate; Glycine; Succinate; Glyoxylate; L-Aspartate; Formate; L-Glutamine; L-Serine; Succinyl-CoA; Propanoyl-CoA; Glycerone phosphate; Butanoyl-CoA; (S)-Malate; Citrate; Glycolate; Hydroxypyruvate; 3-Phospho-D-glycerate; Oxalate; D-Glycerate; Glycolaldehyde; Isocitrate; Oxalyl-CoA; Acetoacetyl-CoA; cis-Aconitate; meso-Tartaric acid; 2-Phospho-D-glycerate; (S)-Methylmalonyl-CoA; Formyl-CoA; Crotonoyl-CoA; Pentanoyl-CoA; (R,R)-Tartaric acid; Dihydroxyfumarate; 2-Phosphoglycolate; 4-Hydroxy-2-oxoglutarate; 2-Hydroxy-3-oxopropanoate; D-Ribulose 1,5-bisphosphate; (R)-Methylmalonyl-CoA; Ethylene glycol; Mesaconate; 3-Ethylmalate; 3-Oxalomalate; 3-Propylmalate; Formyl phosphate; 2-Hydroxy-3-oxoadipate; 2-Hydroxy-3-oxosuccinate; trans-2,3-Epoxysuccinate; (R)-3-Hydroxybutanoyl-CoA; L-threo-3-Methylaspartate; L-Malyl-CoA; Iminoaspartate; L-erythro-3-Methylmalyl-CoA; 2-Methylfumaryl-CoA; N-Formylderivatives; (2S)-Ethylmalonyl-CoA; (2S)-Methylsuccinyl-CoA; D-erythro-3-Hydroxyaspartate; (2R)-Ethylmalonyl-CoA; D-Ribulose 1-phosphate

## Modules complete in this genome
- Glyoxylate cycle (M00012)
- Glycine cleavage system (M00621)

## Related pathways
- Glycolysis / Gluconeogenesis; Citrate cycle (TCA cycle); Pentose phosphate pathway; Ascorbate and aldarate metabolism; Fatty acid degradation; Purine metabolism; Alanine, aspartate and glutamate metabolism; Glycine, serine and threonine metabolism; Cysteine and methionine metabolism; Pyruvate metabolism; Carbon fixation by Calvin cycle; Vitamin B6 metabolism; Nitrogen metabolism
